Tetrahydrobiopterin biosynthesis in Loxia curvirostra

Class: Cofactor biosynthesis. Proteins placed by automatic annotation (unreviewed entries).

Other members. Genes: Pts (LOXCUR_R10612, A0A7K7J7B8)
